Organism: Glutamicibacter creatinolyticus. Proteins placed by automatic annotation (unreviewed entries).

Member: pyridoxal 5'-phosphate synthase (glutamine hydrolyzing) (EC 4.3.3.6). Genes: pdxS (GcLGCM259_1525, A0A5B7WT59)
  aldehydo-D-ribose 5-phosphate + D-glyceraldehyde 3-phosphate + L-glutamine = pyridoxal 5'-phosphate + L-glutamate + phosphate + 3 H2O + H(+) [RHEA:31507]
Member: pyridoxal 5'-phosphate synthase (glutamine hydrolyzing) (EC 4.3.3.6); glutaminase (EC 3.5.1.2). Genes: pdxT (GcLGCM259_1518, A0A5B7WTF9)
  aldehydo-D-ribose 5-phosphate + D-glyceraldehyde 3-phosphate + L-glutamine = pyridoxal 5'-phosphate + L-glutamate + phosphate + 3 H2O + H(+) [RHEA:31507]
  L-glutamine + H2O = L-glutamate + NH4(+) [RHEA:15889]

Pathway: pyridoxal 5'-phosphate biosynthesis (cofactor biosynthesis) in Glutamicibacter creatinolyticus.
